One subsystem of Psychrobacter_glaciei_S2_bc02_testmultiplegenomes (TheMEMOLab/SalmonMicrobialGenomeAtlas_SMGA), a genome-scale metabolic model of Psychrobacter glaciei: 4 reactions and 5 genes.

reaction | equation | compartment | EC | gene rule | PMID
O3-Acetyl-L-serine acetate-lyase (adding hydrogen sulfide) | O-Acetyl-L-serine + thiosulfate(2-) <=> Acetate + S-sulfocysteine | cytosol | 2.5.1.47 | Psychrobacter_glaciei_S2_bc02__testmultiplegenomes.RAST.CDS.2539 | -
sulfite reductase (NADPH2) | 3 H2O + Hydrogen sulfide + 3 NADP+ <=> 5 H+ + 3 NADPH + Sulfite | cytosol | 1.8.1.2 | Psychrobacter_glaciei_S2_bc02__testmultiplegenomes.RAST.CDS.567 | -
AMP,sulfite:thioredoxin-disulfide oxidoreductase(adenosine-5-phosphosulfate-forming) | H2O + Phosphoadenosine phosphosulfate + Reduced thioredoxin => AMP + 2 H+ + phosphate + Sulfite + Oxidized thioredoxin | cytosol | - | Psychrobacter_glaciei_S2_bc02__testmultiplegenomes.RAST.CDS.569 | -
Thioredoxin reductase (EC 1.8.1.9) | H+ + NADPH + Oxidized thioredoxin <=> NADP+ + Reduced thioredoxin | cytosol | - | Psychrobacter_glaciei_S2_bc02__testmultiplegenomes.RAST.CDS.2596 or Psychrobacter_glaciei_S2_bc02__testmultiplegenomes.RAST.CDS.2595 | -

Subsystem: Sulfur metabolism